Organism: Gloeobacter kilaueensis JS1. Proteins placed by automatic annotation (unreviewed entries).

Member: pyruvate, water dikinase (EC 2.7.9.2). Genes: pps (GKIL_4012, U5QMX7)
  pyruvate + ATP + H2O = phosphoenolpyruvate + AMP + phosphate + 2 H(+) [RHEA:11364]
Member: glucose-6-phosphate isomerase (EC 5.3.1.9). Genes: pgi (GKIL_0163, U5QFG0)
  alpha-D-glucose 6-phosphate = beta-D-fructose 6-phosphate [RHEA:11816]
Member: triose-phosphate isomerase (EC 5.3.1.1). Genes: tpiA (GKIL_3960, U5QMQ9)
  D-glyceraldehyde 3-phosphate = dihydroxyacetone phosphate [RHEA:18585]

Pathway: gluconeogenesis (carbohydrate biosynthesis) in Gloeobacter kilaueensis JS1.
